# Protein biosynthesis > ribosome biogenesis > small ribosomal subunit (SSU) > SSU proteome > component RPS3a

Organism: Vaccinium macrocarpon
Source: MapMan bin assignment (PLAZA 5.0)

Genes assigned to this bin (2):
- vmacro15364
- vmacro08361

Identifier: 17.1.3.1.4
Parent bin: Protein biosynthesis > ribosome biogenesis > small ribosomal subunit (SSU) > SSU proteome
